Organism: Beta vulgaris subsp. vulgaris
Source: MapMan bin assignment (MapMan store resource 534)

Genes assigned to this bin (1):
- bv4_077560_utxm

MapMan bin: RNA processing > organelle machinery > RNA modification > C-to-U RNA editing > PPR-type RNA editing factor activities > RNA editing factor (SLG1)
Identifier: 16.6.2.2.4.31
Parent bin: RNA processing > organelle machinery > RNA modification > C-to-U RNA editing > PPR-type RNA editing factor activities
